Complex: Predicted complex GALNT13-SLITRK5
Organism: Homo sapiens
Complex Portal accession: CPX-11887

Components:
1. SLITRK5 (SLIT and NTRK-like protein 5, UniProt O94991)
2. GALNT13 (Polypeptide N-acetylgalactosaminyltransferase 13, UniProt Q8IUC8)

hu.MAP: huMAP3_12129.1
Evidence: machine learning method evidence used in automatic assertion (ECO:0008004)